# RNA biosynthesis (part 1 of 3)

Organism: Calamus simplicifolius
Source: MapMan bin assignment (PLAZA 5.0)

RNA biosynthesis > DNA-dependent RNA polymerase (Pol) complexes (38):
CALSI_Maker00000450, CALSI_Maker00001373, CALSI_Maker00001901, CALSI_Maker00001902, CALSI_Maker00006460, CALSI_Maker00006598, CALSI_Maker00009518, CALSI_Maker00013231, CALSI_Maker00013474, CALSI_Maker00013991, CALSI_Maker00016393, CALSI_Maker00016457, CALSI_Maker00016665, CALSI_Maker00017341, CALSI_Maker00018552, CALSI_Maker00023466, CALSI_Maker00023468, CALSI_Maker00025305, CALSI_Maker00025388, CALSI_Maker00027546, CALSI_Maker00027548, CALSI_Maker00031113, CALSI_Maker00031670, CALSI_Maker00031872, CALSI_Maker00032817,
CALSI_Maker00033500, CALSI_Maker00034790, CALSI_Maker00038956, CALSI_Maker00038963, CALSI_Maker00042922, CALSI_Maker00043848, CALSI_Maker00043891, CALSI_Maker00044178, CALSI_Maker00047630, CALSI_Maker00048408, CALSI_Maker00048519, CALSI_Maker00049210, CALSI_Maker00049225

RNA biosynthesis > RNA polymerase I-dependent transcription (11):
CALSI_Maker00005080 CALSI_Maker00009061 CALSI_Maker00012728 CALSI_Maker00017085 CALSI_Maker00021315 CALSI_Maker00027330 CALSI_Maker00031052 CALSI_Maker00031457 CALSI_Maker00039349 CALSI_Maker00039845 CALSI_Maker00049364

RNA biosynthesis > RNA polymerase II-dependent transcription (236):
CALSI_Maker00003047, CALSI_Maker00049095, CALSI_Maker00032968, CALSI_Maker00009285, CALSI_Maker00033051, CALSI_Maker00004247, CALSI_Maker00031934, CALSI_Maker00005109, CALSI_Maker00004629, CALSI_Maker00013326, CALSI_Maker00026411, CALSI_Maker00009452, CALSI_Maker00029974, CALSI_Maker00034763, CALSI_Maker00048616, CALSI_Maker00028473, CALSI_Maker00017191, CALSI_Maker00001165, CALSI_Maker00028101, CALSI_Maker00002612, CALSI_Maker00006721, CALSI_Maker00032720, CALSI_Maker00048910, CALSI_Maker00034681, CALSI_Maker00020310,
CALSI_Maker00010876, CALSI_Maker00004250, CALSI_Maker00008057, CALSI_Maker00006134, CALSI_Maker00044212, CALSI_Maker00001111, CALSI_Maker00042904, CALSI_Maker00037390, CALSI_Maker00004890, CALSI_Maker00000059, CALSI_Maker00023580, CALSI_Maker00037823, CALSI_Maker00001155, CALSI_Maker00019658, CALSI_Maker00004498, CALSI_Maker00004731, CALSI_Maker00022106, CALSI_Maker00041121, CALSI_Maker00048601, CALSI_Maker00007963, CALSI_Maker00031863, CALSI_Maker00008103, CALSI_Maker00038467, CALSI_Maker00013938, CALSI_Maker00003180,
CALSI_Maker00003378, CALSI_Maker00037994, CALSI_Maker00038291, CALSI_Maker00007804, CALSI_Maker00045940, CALSI_Maker00016570, CALSI_Maker00015012, CALSI_Maker00050645, CALSI_Maker00012824, CALSI_Maker00010301, CALSI_Maker00019255, CALSI_Maker00041123, CALSI_Maker00041068, CALSI_Maker00036345, CALSI_Maker00010042, CALSI_Maker00014477, CALSI_Maker00011643, CALSI_Maker00050303, CALSI_Maker00020091, CALSI_Maker00029549, CALSI_Maker00043762, CALSI_Maker00006257, CALSI_Maker00037446, CALSI_Maker00034327, CALSI_Maker00035528,
CALSI_Maker00049564, CALSI_Maker00035108, CALSI_Maker00029990, CALSI_Maker00027390, CALSI_Maker00051004, CALSI_Maker00004062, CALSI_Maker00007857, CALSI_Maker00008926, CALSI_Maker00006690, CALSI_Maker00025259, CALSI_Maker00016036, CALSI_Maker00006714, CALSI_Maker00029109, CALSI_Maker00011294, CALSI_Maker00045997, CALSI_Maker00026604, CALSI_Maker00036348, CALSI_Maker00013205, CALSI_Maker00048970, CALSI_Maker00046576, CALSI_Maker00032964, CALSI_Maker00027463, CALSI_Maker00008051, CALSI_Maker00007058, CALSI_Maker00039361,
CALSI_Maker00006901, CALSI_Maker00048834, CALSI_Maker00035855, CALSI_Maker00041648, CALSI_Maker00006885, CALSI_Maker00010130, CALSI_Maker00022181, CALSI_Maker00023991, CALSI_Maker00010100, CALSI_Maker00050560, CALSI_Maker00020317, CALSI_Maker00016314, CALSI_Maker00021468, CALSI_Maker00045543, CALSI_Maker00026154, CALSI_Maker00017281, CALSI_Maker00008912, CALSI_Maker00019309, CALSI_Maker00048390, CALSI_Maker00029622, CALSI_Maker00015148, CALSI_Maker00049850, CALSI_Maker00025030, CALSI_Maker00050563, CALSI_Maker00020251,
CALSI_Maker00019345, CALSI_Maker00017424, CALSI_Maker00037817, CALSI_Maker00029728, CALSI_Maker00044952, CALSI_Maker00012651, CALSI_Maker00010453, CALSI_Maker00047566, CALSI_Maker00025789, CALSI_Maker00027567, CALSI_Maker00009726, CALSI_Maker00020402, CALSI_Maker00033005, CALSI_Maker00003057, CALSI_Maker00030819, CALSI_Maker00026038, CALSI_Maker00049683, CALSI_Maker00035969, CALSI_Maker00045050, CALSI_Maker00026686, CALSI_Maker00016975, CALSI_Maker00004123, CALSI_Maker00004505, CALSI_Maker00018974, CALSI_Maker00013295,
CALSI_Maker00044624, CALSI_Maker00026163, CALSI_Maker00025028, CALSI_Maker00029009, CALSI_Maker00015106, CALSI_Maker00044975, CALSI_Maker00024123, CALSI_Maker00003179, CALSI_Maker00040571, CALSI_Maker00004887, CALSI_Maker00036885, CALSI_Maker00039887, CALSI_Maker00033916, CALSI_Maker00044833, CALSI_Maker00014522, CALSI_Maker00022537, CALSI_Maker00039947, CALSI_Maker00006558, CALSI_Maker00001767, CALSI_Maker00000309, CALSI_Maker00032036, CALSI_Maker00019538, CALSI_Maker00010303, CALSI_Maker00001216, CALSI_Maker00025856,
CALSI_Maker00037376, CALSI_Maker00045956, CALSI_Maker00026659, CALSI_Maker00037048, CALSI_Maker00021825, CALSI_Maker00045840, CALSI_Maker00020558, CALSI_Maker00045433, CALSI_Maker00021219, CALSI_Maker00043917, CALSI_Maker00006499, CALSI_Maker00022328, CALSI_Maker00015510, CALSI_Maker00025470, CALSI_Maker00006107, CALSI_Maker00017269, CALSI_Maker00001294, CALSI_Maker00036185, CALSI_Maker00036590, CALSI_Maker00019212, CALSI_Maker00044476, CALSI_Maker00044845, CALSI_Maker00011987, CALSI_Maker00050045, CALSI_Maker00047880,
CALSI_Maker00029532, CALSI_Maker00032462, CALSI_Maker00026550, CALSI_Maker00025611, CALSI_Maker00031867, CALSI_Maker00019203, CALSI_Maker00007821, CALSI_Maker00026523, CALSI_Maker00011587, CALSI_Maker00017565, CALSI_Maker00046059, CALSI_Maker00030680, CALSI_Maker00003178, CALSI_Maker00012976, CALSI_Maker00004303, CALSI_Maker00000675, CALSI_Maker00013338, CALSI_Maker00038647, CALSI_Maker00020145, CALSI_Maker00039997, CALSI_Maker00038648, CALSI_Maker00003893, CALSI_Maker00006014, CALSI_Maker00014481, CALSI_Maker00000705,
CALSI_Maker00032012, CALSI_Maker00044974, CALSI_Maker00046844, CALSI_Maker00017650, CALSI_Maker00031189, CALSI_Maker00044850, CALSI_Maker00025443, CALSI_Maker00013146, CALSI_Maker00019222, CALSI_Maker00048832, CALSI_Maker00001198

RNA biosynthesis > RNA polymerase III-dependent transcription (25):
CALSI_Maker00005401, CALSI_Maker00016694, CALSI_Maker00022830, CALSI_Maker00022807, CALSI_Maker00004150, CALSI_Maker00049358, CALSI_Maker00015087, CALSI_Maker00015757, CALSI_Maker00047819, CALSI_Maker00011364, CALSI_Maker00010368, CALSI_Maker00045050, CALSI_Maker00048222, CALSI_Maker00049860, CALSI_Maker00039011, CALSI_Maker00004132, CALSI_Maker00006014, CALSI_Maker00034387, CALSI_Maker00000348, CALSI_Maker00004709, CALSI_Maker00048963, CALSI_Maker00034681, CALSI_Maker00037855, CALSI_Maker00030793, CALSI_Maker00012975

RNA biosynthesis > transcriptional regulation (2637):
CALSI_Maker00041626, CALSI_Maker00044891, CALSI_Maker00045203, CALSI_Maker00047872, CALSI_Maker00003240, CALSI_Maker00008579, CALSI_Maker00002142, CALSI_Maker00043820, CALSI_Maker00003105, CALSI_Maker00011750, CALSI_Maker00013778, CALSI_Maker00004226, CALSI_Maker00046462, CALSI_Maker00038238, CALSI_Maker00006258, CALSI_Maker00040204, CALSI_Maker00028586, CALSI_Maker00026397, CALSI_Maker00017981, CALSI_Maker00015978, CALSI_Maker00016052, CALSI_Maker00046575, CALSI_Maker00037031, CALSI_Maker00036755, CALSI_Maker00040429,
CALSI_Maker00010877, CALSI_Maker00000956, CALSI_Maker00042308, CALSI_Maker00044475, CALSI_Maker00049543, CALSI_Maker00042786, CALSI_Maker00044094, CALSI_Maker00023592, CALSI_Maker00016219, CALSI_Maker00028139, CALSI_Maker00020500, CALSI_Maker00000971, CALSI_Maker00018830, CALSI_Maker00015275, CALSI_Maker00014483, CALSI_Maker00041376, CALSI_Maker00002496, CALSI_Maker00008377, CALSI_Maker00041547, CALSI_Maker00044265, CALSI_Maker00041724, CALSI_Maker00031479, CALSI_Maker00026058, CALSI_Maker00046125, CALSI_Maker00042477,
CALSI_Maker00050655, CALSI_Maker00037384, CALSI_Maker00047798, CALSI_Maker00020220, CALSI_Maker00038800, CALSI_Maker00042823, CALSI_Maker00013850, CALSI_Maker00022097, CALSI_Maker00029216, CALSI_Maker00048065, CALSI_Maker00006030, CALSI_Maker00042817, CALSI_Maker00030642, CALSI_Maker00049267, CALSI_Maker00004481, CALSI_Maker00026395, CALSI_Maker00029540, CALSI_Maker00007468, CALSI_Maker00021210, CALSI_Maker00009160, CALSI_Maker00048005, CALSI_Maker00035591, CALSI_Maker00036151, CALSI_Maker00027135, CALSI_Maker00001518,
CALSI_Maker00043381, CALSI_Maker00018864, CALSI_Maker00020268, CALSI_Maker00046847, CALSI_Maker00014638, CALSI_Maker00037560, CALSI_Maker00036943, CALSI_Maker00039938, CALSI_Maker00010629, CALSI_Maker00045794, CALSI_Maker00003095, CALSI_Maker00036682, CALSI_Maker00010032, CALSI_Maker00027282, CALSI_Maker00033881, CALSI_Maker00005798, CALSI_Maker00050178, CALSI_Maker00001354, CALSI_Maker00043008, CALSI_Maker00045145, CALSI_Maker00005774, CALSI_Maker00007049, CALSI_Maker00032444, CALSI_Maker00045467, CALSI_Maker00020862,
CALSI_Maker00007632, CALSI_Maker00035872, CALSI_Maker00010204, CALSI_Maker00033334, CALSI_Maker00050279, CALSI_Maker00016469, CALSI_Maker00040221, CALSI_Maker00006641, CALSI_Maker00023258, CALSI_Maker00035693, CALSI_Maker00011733, CALSI_Maker00034046, CALSI_Maker00013816, CALSI_Maker00031041, CALSI_Maker00048102, CALSI_Maker00008272, CALSI_Maker00035238, CALSI_Maker00009686, CALSI_Maker00042597, CALSI_Maker00001705, CALSI_Maker00020649, CALSI_Maker00034501, CALSI_Maker00041164, CALSI_Maker00004464, CALSI_Maker00045560,
CALSI_Maker00001683, CALSI_Maker00042746, CALSI_Maker00019425, CALSI_Maker00033326, CALSI_Maker00001041, CALSI_Maker00030344, CALSI_Maker00035669, CALSI_Maker00007098, CALSI_Maker00039665, CALSI_Maker00005668, CALSI_Maker00012671, CALSI_Maker00016434, CALSI_Maker00006433, CALSI_Maker00025456, CALSI_Maker00003644, CALSI_Maker00025045, CALSI_Maker00005876, CALSI_Maker00043753, CALSI_Maker00030877, CALSI_Maker00045424, CALSI_Maker00045212, CALSI_Maker00033068, CALSI_Maker00049276, CALSI_Maker00050360, CALSI_Maker00029923,
CALSI_Maker00001289, CALSI_Maker00010502, CALSI_Maker00034135, CALSI_Maker00019072, CALSI_Maker00050876, CALSI_Maker00028011, CALSI_Maker00025354, CALSI_Maker00034608, CALSI_Maker00036181, CALSI_Maker00032280, CALSI_Maker00047900, CALSI_Maker00005213, CALSI_Maker00017830, CALSI_Maker00030235, CALSI_Maker00040281, CALSI_Maker00005207, CALSI_Maker00044157, CALSI_Maker00022924, CALSI_Maker00004598, CALSI_Maker00039995, CALSI_Maker00022827, CALSI_Maker00007958, CALSI_Maker00027401, CALSI_Maker00031654, CALSI_Maker00024809,
CALSI_Maker00021219, CALSI_Maker00013396, CALSI_Maker00019679, CALSI_Maker00036257, CALSI_Maker00012217, CALSI_Maker00003585, CALSI_Maker00001844, CALSI_Maker00007617, CALSI_Maker00000949, CALSI_Maker00009150, CALSI_Maker00003044, CALSI_Maker00025542, CALSI_Maker00012321, CALSI_Maker00048364, CALSI_Maker00034248, CALSI_Maker00009910, CALSI_Maker00028721, CALSI_Maker00044526, CALSI_Maker00013084, CALSI_Maker00042008, CALSI_Maker00012267, CALSI_Maker00012885, CALSI_Maker00024553, CALSI_Maker00016189, CALSI_Maker00028995,
CALSI_Maker00009328, CALSI_Maker00005168, CALSI_Maker00003703, CALSI_Maker00042618, CALSI_Maker00028340, CALSI_Maker00001320, CALSI_Maker00046189, CALSI_Maker00039663, CALSI_Maker00023728, CALSI_Maker00033517, CALSI_Maker00032501, CALSI_Maker00008954, CALSI_Maker00033571, CALSI_Maker00005039, CALSI_Maker00010617, CALSI_Maker00031584, CALSI_Maker00028430, CALSI_Maker00028824, CALSI_Maker00033696, CALSI_Maker00004311, CALSI_Maker00010080, CALSI_Maker00022976, CALSI_Maker00042775, CALSI_Maker00009992, CALSI_Maker00004691,
CALSI_Maker00048955, CALSI_Maker00042780, CALSI_Maker00037386, CALSI_Maker00040619, CALSI_Maker00001872, CALSI_Maker00041723, CALSI_Maker00034949, CALSI_Maker00004688, CALSI_Maker00003160, CALSI_Maker00022648, CALSI_Maker00002667, CALSI_Maker00033310, CALSI_Maker00026061, CALSI_Maker00028186, CALSI_Maker00027265, CALSI_Maker00038245, CALSI_Maker00036397, CALSI_Maker00023359, CALSI_Maker00013969, CALSI_Maker00048522, CALSI_Maker00042656, CALSI_Maker00024542, CALSI_Maker00041786, CALSI_Maker00030931, CALSI_Maker00003638,
CALSI_Maker00008341, CALSI_Maker00008440, CALSI_Maker00032833, CALSI_Maker00023169, CALSI_Maker00047417, CALSI_Maker00000795, CALSI_Maker00049297, CALSI_Maker00036293, CALSI_Maker00035981, CALSI_Maker00008279, CALSI_Maker00031024, CALSI_Maker00047389, CALSI_Maker00042838, CALSI_Maker00029555, CALSI_Maker00046996, CALSI_Maker00030912, CALSI_Maker00026948, CALSI_Maker00041235, CALSI_Maker00018804, CALSI_Maker00010882, CALSI_Maker00001056, CALSI_Maker00013451, CALSI_Maker00026468, CALSI_Maker00039479, CALSI_Maker00048617,
CALSI_Maker00045006, CALSI_Maker00005998, CALSI_Maker00031431, CALSI_Maker00008547, CALSI_Maker00040218, CALSI_Maker00001286, CALSI_Maker00018509, CALSI_Maker00001841, CALSI_Maker00024670, CALSI_Maker00008636, CALSI_Maker00045278, CALSI_Maker00030035, CALSI_Maker00042319, CALSI_Maker00031301, CALSI_Maker00042816, CALSI_Maker00026710, CALSI_Maker00045650, CALSI_Maker00030146, CALSI_Maker00002301, CALSI_Maker00034809, CALSI_Maker00047391, CALSI_Maker00018647, CALSI_Maker00014691, CALSI_Maker00008318, CALSI_Maker00023432,
CALSI_Maker00013120, CALSI_Maker00037334, CALSI_Maker00042423, CALSI_Maker00016516, CALSI_Maker00041564, CALSI_Maker00001993, CALSI_Maker00000028, CALSI_Maker00043555, CALSI_Maker00024663, CALSI_Maker00020140, CALSI_Maker00041759, CALSI_Maker00030009, CALSI_Maker00014747, CALSI_Maker00046601, CALSI_Maker00046379, CALSI_Maker00032335, CALSI_Maker00050437, CALSI_Maker00049430, CALSI_Maker00014727, CALSI_Maker00014185, CALSI_Maker00011715, CALSI_Maker00051157, CALSI_Maker00046386, CALSI_Maker00006417, CALSI_Maker00035940,
CALSI_Maker00002094, CALSI_Maker00025342, CALSI_Maker00028793, CALSI_Maker00017106, CALSI_Maker00007113, CALSI_Maker00006000, CALSI_Maker00043739, CALSI_Maker00026028, CALSI_Maker00028135, CALSI_Maker00003828, CALSI_Maker00030922, CALSI_Maker00004726, CALSI_Maker00035373, CALSI_Maker00048723, CALSI_Maker00007961, CALSI_Maker00025586, CALSI_Maker00012264, CALSI_Maker00029854, CALSI_Maker00015898, CALSI_Maker00046192, CALSI_Maker00047379, CALSI_Maker00019031, CALSI_Maker00004881, CALSI_Maker00041997, CALSI_Maker00018110,
CALSI_Maker00021401, CALSI_Maker00031996, CALSI_Maker00004683, CALSI_Maker00010599, CALSI_Maker00008479, CALSI_Maker00048396, CALSI_Maker00044213, CALSI_Maker00013893, CALSI_Maker00009533, CALSI_Maker00001034, CALSI_Maker00048194, CALSI_Maker00010530, CALSI_Maker00022258, CALSI_Maker00035085, CALSI_Maker00040945, CALSI_Maker00013810, CALSI_Maker00039863, CALSI_Maker00004197, CALSI_Maker00015502, CALSI_Maker00038325, CALSI_Maker00043488, CALSI_Maker00024816, CALSI_Maker00048598, CALSI_Maker00014468, CALSI_Maker00006988,
CALSI_Maker00034832, CALSI_Maker00020584, CALSI_Maker00008835, CALSI_Maker00024897, CALSI_Maker00035395, CALSI_Maker00014960, CALSI_Maker00034807, CALSI_Maker00044926, CALSI_Maker00036959, CALSI_Maker00040872, CALSI_Maker00036571, CALSI_Maker00038565, CALSI_Maker00043280, CALSI_Maker00008755, CALSI_Maker00033972, CALSI_Maker00045130, CALSI_Maker00004665, CALSI_Maker00012649, CALSI_Maker00042684, CALSI_Maker00033317, CALSI_Maker00045469, CALSI_Maker00049284, CALSI_Maker00026896, CALSI_Maker00040520, CALSI_Maker00028859,
CALSI_Maker00011718, CALSI_Maker00048646, CALSI_Maker00022220, CALSI_Maker00000603, CALSI_Maker00039192, CALSI_Maker00035866, CALSI_Maker00005118, CALSI_Maker00030941, CALSI_Maker00005533, CALSI_Maker00050961, CALSI_Maker00040587, CALSI_Maker00002987, CALSI_Maker00034759, CALSI_Maker00047565, CALSI_Maker00010736, CALSI_Maker00048211, CALSI_Maker00014732, CALSI_Maker00037754, CALSI_Maker00038655, CALSI_Maker00021180, CALSI_Maker00013321, CALSI_Maker00025351, CALSI_Maker00011177, CALSI_Maker00022647, CALSI_Maker00012674,
CALSI_Maker00032368, CALSI_Maker00031594, CALSI_Maker00003244, CALSI_Maker00004949, CALSI_Maker00038946, CALSI_Maker00023834, CALSI_Maker00038130, CALSI_Maker00002811, CALSI_Maker00018829, CALSI_Maker00010931, CALSI_Maker00003600, CALSI_Maker00001426, CALSI_Maker00016756, CALSI_Maker00043564, CALSI_Maker00008462, CALSI_Maker00027575, CALSI_Maker00046367, CALSI_Maker00009778, CALSI_Maker00035493, CALSI_Maker00033209, CALSI_Maker00016562, CALSI_Maker00030735, CALSI_Maker00034770, CALSI_Maker00036546, CALSI_Maker00042367,
CALSI_Maker00018471, CALSI_Maker00044401, CALSI_Maker00032081, CALSI_Maker00015863, CALSI_Maker00007170, CALSI_Maker00000853, CALSI_Maker00014025, CALSI_Maker00008735, CALSI_Maker00042634, CALSI_Maker00036711, CALSI_Maker00008438, CALSI_Maker00019133, CALSI_Maker00025061, CALSI_Maker00038347, CALSI_Maker00020515, CALSI_Maker00048104, CALSI_Maker00027021, CALSI_Maker00042010, CALSI_Maker00023397, CALSI_Maker00039072, CALSI_Maker00012882, CALSI_Maker00042707, CALSI_Maker00013989, CALSI_Maker00013006, CALSI_Maker00017976,
CALSI_Maker00014944, CALSI_Maker00011379, CALSI_Maker00013444, CALSI_Maker00021971, CALSI_Maker00045223, CALSI_Maker00030977, CALSI_Maker00029853, CALSI_Maker00000277, CALSI_Maker00023106, CALSI_Maker00043992, CALSI_Maker00041868, CALSI_Maker00026578, CALSI_Maker00038970, CALSI_Maker00005765, CALSI_Maker00000087, CALSI_Maker00041447, CALSI_Maker00025498, CALSI_Maker00038237, CALSI_Maker00038287, CALSI_Maker00049652, CALSI_Maker00033895, CALSI_Maker00023374, CALSI_Maker00011217, CALSI_Maker00010953, CALSI_Maker00023437,
CALSI_Maker00008587, CALSI_Maker00034308, CALSI_Maker00050996, CALSI_Maker00021920, CALSI_Maker00011721, CALSI_Maker00043130, CALSI_Maker00035753, CALSI_Maker00004531, CALSI_Maker00024602, CALSI_Maker00017021, CALSI_Maker00047987, CALSI_Maker00015402, CALSI_Maker00010483, CALSI_Maker00031976, CALSI_Maker00048908, CALSI_Maker00027050, CALSI_Maker00039329, CALSI_Maker00009952, CALSI_Maker00002864, CALSI_Maker00041836, CALSI_Maker00025279, CALSI_Maker00026124, CALSI_Maker00042937, CALSI_Maker00001912, CALSI_Maker00030349,
CALSI_Maker00042464, CALSI_Maker00027073, CALSI_Maker00048395, CALSI_Maker00042495, CALSI_Maker00018838, CALSI_Maker00047665, CALSI_Maker00047907, CALSI_Maker00011694, CALSI_Maker00033651, CALSI_Maker00035923, CALSI_Maker00033360, CALSI_Maker00008542, CALSI_Maker00037762, CALSI_Maker00006965, CALSI_Maker00021604, CALSI_Maker00010688, CALSI_Maker00014292, CALSI_Maker00017419, CALSI_Maker00009737, CALSI_Maker00023688, CALSI_Maker00036495, CALSI_Maker00044362, CALSI_Maker00002296, CALSI_Maker00017740, CALSI_Maker00048540,
CALSI_Maker00035131, CALSI_Maker00031743, CALSI_Maker00016168, CALSI_Maker00009080, CALSI_Maker00016658, CALSI_Maker00022839, CALSI_Maker00031628, CALSI_Maker00034870, CALSI_Maker00024995, CALSI_Maker00033960, CALSI_Maker00029771, CALSI_Maker00015708, CALSI_Maker00000816, CALSI_Maker00009528, CALSI_Maker00008340, CALSI_Maker00040651, CALSI_Maker00013784, CALSI_Maker00049408, CALSI_Maker00031965, CALSI_Maker00034911, CALSI_Maker00016055, CALSI_Maker00000736, CALSI_Maker00017061, CALSI_Maker00003094, CALSI_Maker00046267,
CALSI_Maker00031953, CALSI_Maker00011014, CALSI_Maker00029942, CALSI_Maker00032095, CALSI_Maker00044651, CALSI_Maker00011106, CALSI_Maker00042334, CALSI_Maker00037147, CALSI_Maker00046509, CALSI_Maker00040227, CALSI_Maker00010227, CALSI_Maker00002941, CALSI_Maker00018396, CALSI_Maker00023484, CALSI_Maker00047402, CALSI_Maker00020902, CALSI_Maker00020816, CALSI_Maker00047271, CALSI_Maker00017652, CALSI_Maker00044900, CALSI_Maker00032297, CALSI_Maker00012171, CALSI_Maker00038631, CALSI_Maker00040069, CALSI_Maker00048073,
CALSI_Maker00008744, CALSI_Maker00032305, CALSI_Maker00042287, CALSI_Maker00044035, CALSI_Maker00034816, CALSI_Maker00031056, CALSI_Maker00023927, CALSI_Maker00041004, CALSI_Maker00038809, CALSI_Maker00029711, CALSI_Maker00000194, CALSI_Maker00012216, CALSI_Maker00014121, CALSI_Maker00009338, CALSI_Maker00025350, CALSI_Maker00038781, CALSI_Maker00007806, CALSI_Maker00044328, CALSI_Maker00036694, CALSI_Maker00042448, CALSI_Maker00008776, CALSI_Maker00034188, CALSI_Maker00005265, CALSI_Maker00023203, CALSI_Maker00008406,
CALSI_Maker00012815, CALSI_Maker00036118, CALSI_Maker00019045, CALSI_Maker00018952, CALSI_Maker00008689, CALSI_Maker00021798, CALSI_Maker00003174, CALSI_Maker00045966, CALSI_Maker00046135, CALSI_Maker00011941, CALSI_Maker00039346, CALSI_Maker00046605, CALSI_Maker00002327, CALSI_Maker00042178, CALSI_Maker00046199, CALSI_Maker00038224, CALSI_Maker00036312, CALSI_Maker00020486, CALSI_Maker00048920, CALSI_Maker00035987, CALSI_Maker00009741, CALSI_Maker00029659, CALSI_Maker00011012, CALSI_Maker00023968, CALSI_Maker00005546,
CALSI_Maker00007336, CALSI_Maker00050069, CALSI_Maker00007645, CALSI_Maker00022791, CALSI_Maker00016983, CALSI_Maker00015120, CALSI_Maker00019274, CALSI_Maker00000606, CALSI_Maker00037821, CALSI_Maker00047640, CALSI_Maker00038370, CALSI_Maker00004913, CALSI_Maker00021711, CALSI_Maker00009506, CALSI_Maker00049292, CALSI_Maker00023165, CALSI_Maker00007230, CALSI_Maker00036780, CALSI_Maker00020337, CALSI_Maker00019092, CALSI_Maker00021324, CALSI_Maker00032011, CALSI_Maker00029115, CALSI_Maker00009362, CALSI_Maker00036049,
CALSI_Maker00016801, CALSI_Maker00009207, CALSI_Maker00036987, CALSI_Maker00043823, CALSI_Maker00032469, CALSI_Maker00029583, CALSI_Maker00015686, CALSI_Maker00034856, CALSI_Maker00034556, CALSI_Maker00033041, CALSI_Maker00031195, CALSI_Maker00033094, CALSI_Maker00025554, CALSI_Maker00042866, CALSI_Maker00020579, CALSI_Maker00038254, CALSI_Maker00004846, CALSI_Maker00000112, CALSI_Maker00049053, CALSI_Maker00032555, CALSI_Maker00016903, CALSI_Maker00051120, CALSI_Maker00013621, CALSI_Maker00029073, CALSI_Maker00028083

Identifier: 15
Child terms with annotated genes: RNA biosynthesis > DNA-dependent RNA polymerase (Pol) complexes (38); RNA biosynthesis > RNA polymerase I-dependent transcription (11); RNA biosynthesis > RNA polymerase II-dependent transcription (236); RNA biosynthesis > RNA polymerase III-dependent transcription (25); RNA biosynthesis > transcriptional regulation (2637); RNA biosynthesis > organelle machinery (97)
